Enzyme: Ppp3cb
Organism: Rattus norvegicus (translated from human by orthology)
Modification: phosphorylation

Substrates and sites (the sources may list a subunit or partner of the modifying enzyme):
Bad: Ser113 [SIGNOR; PMID 10195903]; Ser137 [SIGNOR; PMID 10195903]
C0JPT7: Ser2144 [SIGNOR; PMID 16442073]
Dnm1l: Ser656 [SIGNOR; PMID 18838687]
Dnm2: Ser764 [SIGNOR; PMID 20496096]
Nfatc2: Ser270 [SIGNOR; PMID 11030334]
Ppp1r1a: Ser67 [SIGNOR; PMID 11278334]
Tfeb: Ser201 [SIGNOR; PMID 26000950]